Urate degradation in Oryza sativa Japonica Group

Class: Purine metabolism. Proteins placed by automatic annotation (unreviewed entries).

Sub-pathway: (S)-allantoin from urate
Step 1 of 3: factor independent urate hydroxylase (EC 1.7.3.3). Genes: Os01g0865100 (Q5N7F6)
  urate + O2 + H2O = 5-hydroxyisourate + H2O2 [RHEA:21368]

Not placed at a step:
Other members. Genes: A2SXS3
